A KEGG organism pathway
Organism: Streptomyces luteireticuli (Prokaryotes > Bacteria > Actinomycetota > Streptomyces)
Projected from a reference pathway through KEGG orthologs, so not all of it need apply to this organism.

Reactions:
  Long-chain acyl-CoA => Long-chain aldehyde. Long-chain aldehyde + CoA + NADP+ <=> Long-chain acyl-CoA + NADPH + H+ (R02620, EC 1.2.1.-). Catalysed by fatty acyl-CoA reductase: AB8735_04600.
  Long-chain acyl-CoA + Primary alcohol => Wax ester. Long-chain acyl-CoA + Long-chain alcohol <=> CoA + Wax ester (R13459, EC 2.3.1.75). Catalysed by wax synthase / diacylglycerol O-acyltransferase: AB8735_32760.
  Long-chain acyl-CoA => Long-chain alcohol. Long-chain acyl-CoA + 2 NADPH + 2 H+ <=> Long-chain alcohol + 2 NADP+ + CoA (R10104, EC 1.2.1.84). Catalysed by alcohol-forming fatty acyl-CoA reductase: AB8735_32960.

Name of this pathway: Cutin, suberine and wax biosynthesis - Streptomyces luteireticuli
KEGG pathway slua00073
Class: Metabolism > Lipid metabolism
